A KEGG organism pathway
Organism: Corynebacterium glyciniphilum (Prokaryotes > Bacteria > Actinomycetota > Corynebacterium)
Derived from the reference map by orthology, which does not show that the pathway is active here.

## Reactions
- L-Leucine <=> 4-Methyl-2-oxopentanoate. L-Leucine + 2-Oxoglutarate <=> 4-Methyl-2-oxopentanoate + L-Glutamate (R01090, EC 2.6.1.42). Catalysed by branched-chain amino acid aminotransferase: ilvE (CGLY_09905).
- Enzyme N6-(dihydrolipoyl)lysine => Enzyme N6-(lipoyl)lysine. Enzyme N6-(dihydrolipoyl)lysine + NAD+ <=> Enzyme N6-(lipoyl)lysine + NADH + H+ (R07618, EC 1.8.1.4). Catalysed by dihydrolipoyl dehydrogenase: lpd (CGLY_02990).
- 3-Methylbutanoyl-CoA => 3-Methylcrotonyl-CoA. 3-Methylbutanoyl-CoA + FAD <=> 3-Methylcrotonyl-CoA + FADH2 (R04095, EC 1.3.8.7). Catalysed by acyl-CoA dehydrogenase: fadE5 (CGLY_13530), CGLY_14055.
- Propanoyl-CoA => (S)-Methylmalonyl-CoA. ATP + Propanoyl-CoA + HCO3- <=> ADP + Orthophosphate + (S)-Methylmalonyl-CoA (R01859, EC 6.4.1.3). Catalysed by propionyl-CoA carboxylase beta subunit: pccB (CGLY_02515); acetyl-CoA/propionyl-CoA/long-chain acyl-CoA carboxylase, biotin carboxylase, biotin carboxyl carrier protein: bccA1 (CGLY_02510), bccA2 (CGLY_04385), bccA3 (CGLY_12885); propionyl-CoA/long-chain acyl-CoA carboxylase carboxyl transferase subunit: accD5 (CGLY_04405).
- (S)-2-Methylbutanoyl-CoA => 2-Methylbut-2-enoyl-CoA. (S)-2-Methylbutanoyl-CoA + Acceptor <=> 2-Methylbut-2-enoyl-CoA + Reduced acceptor (R03172, EC 1.3.8.7). Catalysed by acyl-CoA dehydrogenase: fadE5, CGLY_14055.
- 2-Methylbut-2-enoyl-CoA => (2S,3S)-3-Hydroxy-2-methylbutanoyl-CoA. (2S,3S)-3-Hydroxy-2-methylbutanoyl-CoA <=> 2-Methylbut-2-enoyl-CoA + H2O (R04204, EC 4.2.1.17). Catalysed by enoyl-CoA hydratase: fadB3 (CGLY_12935); 3-hydroxyacyl-CoA dehydrogenase / enoyl-CoA hydratase / 3-hydroxybutyryl-CoA epimerase: fadB4 (CGLY_14945).
- (2S,3S)-3-Hydroxy-2-methylbutanoyl-CoA <=> 2-Methylacetoacetyl-CoA. (2S,3S)-3-Hydroxy-2-methylbutanoyl-CoA + NAD+ <=> 2-Methylacetoacetyl-CoA + NADH + H+ (R04203, EC 1.1.1.35). Catalysed by 3-hydroxyacyl-CoA dehydrogenase / enoyl-CoA hydratase / 3-hydroxybutyryl-CoA epimerase: fadB4.
- 2-Methylacetoacetyl-CoA => Propanoyl-CoA + Acetyl-CoA. Propanoyl-CoA + Acetyl-CoA <=> CoA + 2-Methylacetoacetyl-CoA (R00927, EC 2.3.1.16). Catalysed by acetyl-CoA acyltransferase: CGLY_15800.
- Acetyl-CoA <=> Acetoacetyl-CoA. 2 Acetyl-CoA <=> CoA + Acetoacetyl-CoA (R00238, EC 2.3.1.16, 2.3.1.9). Catalysed by acetyl-CoA C-acetyltransferase: CGLY_04820, fadA1 (CGLY_09355), CGLY_11105, CGLY_11205, phbA (CGLY_11550), fadA2 (CGLY_14940); acetyl-CoA acyltransferase: CGLY_15800.
- 2-Methylpropanoyl-CoA => 2-Methylprop-2-enoyl-CoA. 2-Methylpropanoyl-CoA + Acceptor <=> 2-Methylprop-2-enoyl-CoA + Reduced acceptor (R02661, EC 1.3.8.7). Catalysed by acyl-CoA dehydrogenase: fadE5, CGLY_14055.
- 2-Methylprop-2-enoyl-CoA => (S)-3-Hydroxyisobutyryl-CoA. 2-Methylprop-2-enoyl-CoA + H2O <=> (S)-3-Hydroxyisobutyryl-CoA (R04224, EC 4.2.1.17). Catalysed by enoyl-CoA hydratase: fadB3; 3-hydroxyacyl-CoA dehydrogenase / enoyl-CoA hydratase / 3-hydroxybutyryl-CoA epimerase: fadB4.
- 3-Methylcrotonyl-CoA <=> 3-Hydroxyisovaleryl-CoA. 3-Hydroxyisovaleryl-CoA <=> 3-Methylcrotonyl-CoA + H2O (R04137, EC 4.2.1.17). Catalysed by enoyl-CoA hydratase: fadB3; 3-hydroxyacyl-CoA dehydrogenase / enoyl-CoA hydratase / 3-hydroxybutyryl-CoA epimerase: fadB4.
- Acetoacetate <=> Acetoacetyl-CoA. Succinyl-CoA + Acetoacetate <=> Succinate + Acetoacetyl-CoA (R00410, EC 2.8.3.5). Catalysed by 3-oxoacid CoA-transferase subunit A: scoA1 (CGLY_00360), scoA2 (CGLY_07565), lpsI (CGLY_11020), scoA3 (CGLY_11540); 3-oxoacid CoA-transferase subunit B: scoB1 (CGLY_00365), scoB2 (CGLY_07570), lpsJ (CGLY_11015), scoB3 (CGLY_11535).
- L-Valine <=> 3-Methyl-2-oxobutanoic acid. L-Valine + 2-Oxoglutarate <=> 3-Methyl-2-oxobutanoic acid + L-Glutamate (R01214, EC 2.6.1.42). Catalysed by branched-chain amino acid aminotransferase: ilvE.
- 2-Methyl-3-oxopropanoate => Propanoyl-CoA. 2-Methyl-3-oxopropanoate + CoA + NAD+ <=> Propanoyl-CoA + CO2 + NADH + H+ (R00922, EC 1.2.1.27). Catalysed by malonate-semialdehyde dehydrogenase (acetylating) / methylmalonate-semialdehyde dehydrogenase: iolA2 (CGLY_10635).
- L-Isoleucine <=> (S)-3-Methyl-2-oxopentanoic acid. L-Isoleucine + 2-Oxoglutarate <=> (S)-3-Methyl-2-oxopentanoic acid + L-Glutamate (R02199, EC 2.6.1.42). Catalysed by branched-chain amino acid aminotransferase: ilvE.
- L-3-Aminoisobutanoate <=> (S)-Methylmalonate semialdehyde. L-3-Aminoisobutanoate + 2-Oxoglutarate <=> (S)-Methylmalonate semialdehyde + L-Glutamate (R04188, EC 2.6.1.22). Catalysed by 4-aminobutyrate aminotransferase / (S)-3-amino-2-methylpropionate transaminase / 5-aminovalerate transaminase: gabT (CGLY_01585).

The pathway described above: Valine, leucine and isoleucine degradation - Corynebacterium glyciniphilum
KEGG pathway cgy00280
Class: Metabolism > Amino acid metabolism
